Clusters of the STRING functional association network
Organism: Acinetobacter tandoii
Each line gives the genes, then the name.

FM020_12460; FM020_12455; FM020_12445; FM020_12440; FM020_12435 -> Peptide transmembrane transporter activity
FM020_03295; FM020_03290; rlmE; yhbY; FM020_03265 -> Mixed, incl. RNA capping, and Von Willebrand factor (vWF) type A domain
GCA_000760555_00157; GCA_000760555_00158; GCA_000760555_00159; GCA_000760555_00175; GCA_000760555_00176; GCA_000760555_00177; GCA_000760555_00178; FM020_15270; FM020_15280; GCA_000760555_00943; GCA_000760555_00944; GCA_000760555_00945; GCA_000760555_00946; GCA_000760555_00947; FM020_07080; FM020_12665; GCA_000760555_03317; GCA_000760555_03453; rrtA; FM020_01195; GCA_000760555_03558; GCA_000760555_03559; FM020_01185; FM020_01180 -> Mostly uncharacterized, incl. Protein of unknown function (DUF2798), and SPOR domain
GCA_000760555_00157; GCA_000760555_00158; GCA_000760555_00159; GCA_000760555_00175; GCA_000760555_00176; GCA_000760555_00177; GCA_000760555_00178; FM020_15270; FM020_15280; GCA_000760555_00943; GCA_000760555_00944; GCA_000760555_00945; GCA_000760555_00946; GCA_000760555_00947; FM020_07080; FM020_12665; GCA_000760555_03317; GCA_000760555_03453 -> Mostly uncharacterized, incl. Protein of unknown function (DUF2798), and SPOR domain
FM020_15270; FM020_15280; GCA_000760555_00943; GCA_000760555_00944; GCA_000760555_00945; GCA_000760555_00946; GCA_000760555_00947; FM020_07080; FM020_12665; GCA_000760555_03317; GCA_000760555_03453 -> Mixed, incl. Protein of unknown function (DUF2798), and SPOR domain
GCA_000760555_00943; GCA_000760555_00944; GCA_000760555_00945; GCA_000760555_00946; GCA_000760555_00947 -> Mixed, incl. TnsA endonuclease C terminal, and TniQ
rrtA; FM020_01195; GCA_000760555_03558; GCA_000760555_03559; FM020_01185; FM020_01180 -> Mixed, incl. Rhomboid-like superfamily, and Succinate metabolic process
FM020_14615; FM020_07820; FM020_07815; FM020_07810; FM020_07805; FM020_07800; FM020_06775; GCA_000760555_00977; GCA_000760555_01077; FM020_08775; FM020_08780; FM020_08785; FM020_08795; FM020_08800; FM020_08900; FM020_08905; FM020_08910; FM020_08920; FM020_08925; GCA_000760555_01286; GCA_000760555_01287; GCA_000760555_01342; FM020_07235; FM020_07240; FM020_12695; FM020_02515; rimI; GCA_000760555_01924; FM020_09180; FM020_09205; FM020_11700; FM020_11695; FM020_11690; rsmD; FM020_11500; FM020_11495; FM020_11485; FM020_07855; FM020_07850; FM020_10640; FM020_10645; fabR; FM020_13200; FM020_13205; FM020_13245; FM020_13795; FM020_13880; FM020_13885; FM020_14495; FM020_03390; FM020_01175; FM020_01000; FM020_00590; FM020_00415; GCA_000760555_03841; GCA_000760555_03842; FM020_16420; FM020_16380; FM020_16375 -> Mixed, incl. Biosynthesis of unsaturated fatty acids, and Predicted metal-dependent hydrolase
FM020_14615; FM020_07820; FM020_07815; FM020_07810; FM020_07805; FM020_07800; FM020_06775; GCA_000760555_00977; FM020_08800; FM020_08900; FM020_08905; FM020_08910; FM020_08920; FM020_08925; GCA_000760555_01286; GCA_000760555_01287; GCA_000760555_01342; FM020_07235; FM020_07240; FM020_12695; FM020_02515; rimI; GCA_000760555_01924; FM020_09180; FM020_09205; FM020_11700; FM020_11695; FM020_11690; FM020_07855; FM020_07850; FM020_10640; FM020_10645; fabR; FM020_13200; FM020_13205; FM020_13245; FM020_13795; FM020_13880; FM020_13885; FM020_14495; FM020_03390; FM020_01175; FM020_01000; FM020_00590; FM020_00415; GCA_000760555_03841; GCA_000760555_03842; FM020_16420; FM020_16380; FM020_16375 -> Mixed, incl. Biosynthesis of unsaturated fatty acids, and Predicted metal-dependent hydrolase
FM020_14615; FM020_07820; FM020_07815; FM020_07810; FM020_07805; FM020_07800; FM020_06775; GCA_000760555_00977; FM020_08800; GCA_000760555_01286; GCA_000760555_01287; GCA_000760555_01342; FM020_07235; FM020_07240; FM020_12695; FM020_02515; rimI; GCA_000760555_01924; FM020_09180; FM020_09205; FM020_11700; FM020_11695; FM020_11690; FM020_07855; FM020_07850; FM020_10640; FM020_10645; fabR; FM020_13200; FM020_13205; FM020_13245; FM020_13795; FM020_14495; FM020_03390; FM020_01175; FM020_01000; FM020_00590; FM020_00415; GCA_000760555_03841; GCA_000760555_03842; FM020_16420; FM020_16380; FM020_16375 -> Mixed, incl. Biosynthesis of unsaturated fatty acids, and Predicted metal-dependent hydrolase
FM020_14615; FM020_07820; FM020_07815; FM020_07810; FM020_07805; FM020_07800; FM020_06775; GCA_000760555_00977; FM020_08800; GCA_000760555_01342; FM020_07235; FM020_07240; FM020_12695; GCA_000760555_01924; FM020_09180; FM020_09205; FM020_11700; FM020_11695; FM020_11690; FM020_07855; FM020_07850; FM020_10640; FM020_10645; fabR; FM020_13200; FM020_13205; FM020_13245; FM020_13795; FM020_14495; FM020_03390; FM020_01175; FM020_01000; FM020_00590; FM020_00415; FM020_16420; FM020_16380; FM020_16375 -> Mixed, incl. Biosynthesis of unsaturated fatty acids, and Predicted metal-dependent hydrolase
FM020_14615; FM020_06775; GCA_000760555_00977; FM020_08800; GCA_000760555_01342; FM020_07235; FM020_07240; FM020_09205; FM020_11700; FM020_11695; FM020_11690; FM020_07855; FM020_07850; FM020_10640; FM020_10645; fabR; FM020_13200; FM020_13205; FM020_13245; FM020_13795; FM020_01175; FM020_01000; FM020_00590; FM020_00415; FM020_16420; FM020_16380; FM020_16375 -> Mixed, incl. Fatty acid desaturase domain, and Predicted metal-dependent hydrolase
FM020_14615; FM020_06775; FM020_08800; GCA_000760555_01342; FM020_09205; FM020_11700; FM020_11695; FM020_11690; FM020_13200; FM020_13205; FM020_13795; FM020_01175; FM020_01000; FM020_00590; FM020_16380; FM020_16375 -> Mixed, incl. Predicted metal-dependent hydrolase, and N,N-dimethylaniline monooxygenase activity
FM020_14615; FM020_08800; GCA_000760555_01342; FM020_11700; FM020_11695; FM020_11690; FM020_01175; FM020_01000; FM020_00590; FM020_16380; FM020_16375 -> Mixed, incl. N,N-dimethylaniline monooxygenase activity, and Predicted metal-dependent hydrolase
FM020_14615; GCA_000760555_01342; FM020_01000; FM020_16380; FM020_16375 -> Mixed, incl. N,N-dimethylaniline monooxygenase activity, and Predicted metal-dependent hydrolase
secE; ftsY; ffh; secA; secG; secY -> Protein targeting to ER, and Protein-transporting ATPase activity
FM020_06775; FM020_09205; FM020_13200; FM020_13205; FM020_13795 -> HTH-type transcriptional regulator AraC-type, N-terminal
GCA_000760555_00977; FM020_07235; FM020_07240; FM020_07855; FM020_07850; FM020_10640; FM020_10645; fabR; FM020_13245; FM020_00415; FM020_16420 -> Mixed, incl. Biosynthesis of unsaturated fatty acids, and Putative serine esterase (DUF676)
FM020_07855; FM020_07850; FM020_10640; FM020_10645; FM020_13245 -> Oxidoreductase activity, acting on paired donors, with oxidation of a pair of donors resulting in the reduction of molecular oxygen to two molecules of water, and Oxidoreductase FAD-binding domain
FM020_07820; FM020_07815; FM020_07810; FM020_07805; FM020_07800 -> Mixed, incl. HTH-type transcriptional regulator YidZ, PBP2 domain, and Leucine catabolic process
FM020_08900; FM020_08905; FM020_08910; FM020_08920; FM020_08925 -> Mixed, incl. SnoaL-like domain, and SGNH hydrolase superfamily
GCA_000760555_01077; FM020_08775; FM020_08780; FM020_08785; FM020_08795 -> Mixed, incl. ADCK3-like domain, and Acetyltransferase (GNAT) domain
FM020_14990; FM020_14995; FM020_10225; FM020_10300; GCA_000760555_02640; FM020_10830; FM020_00730; truB; lifO; FM020_00715; FM020_00710 -> Mixed, incl. 2-hydroxy-palmitic acid dioxygenase Mpo1-like, and Triglyceride lipase activity
FM020_00730; truB; lifO; FM020_00715; FM020_00710 -> Triglyceride lipase activity, and tRNA pseudouridine synthesis
FM020_07005; FM020_07010; FM020_07015; FM020_07020; FM020_08995; FM020_07895; FM020_07890; FM020_07885; FM020_07880; FM020_07875; FM020_07865 -> Mixed, incl. HTH-type transcriptional regulator AraC-type, N-terminal, and Bestrophin-like
FM020_07895; FM020_07890; FM020_07885; FM020_07880; FM020_07875 -> Mixed, incl. MaoC like domain, and Type 1 protein exporter
FM020_07005; FM020_07010; FM020_07015; FM020_07020; FM020_08995 -> Mixed, incl. Bestrophin-like, and CoA-transferase family III
FM020_07405; mfd; FM020_07415; FM020_09015; FM020_09020 -> Mixed, incl. HIT domain, and UvrB, interaction domain
ubiG; FM020_07065; coq7; FM020_11280; ubiC; ubiA; FM020_11265; FM020_11260; ubiE; FM020_03740; FM020_03735; ubiH; pepP; FM020_03705; FM020_03700; FM020_03695 -> Mixed, incl. Ubiquinone biosynthesis, and Ubiquinone biosynthesis hydroxylase UbiH/COQ6
ubiG; FM020_07065; coq7; ubiE; FM020_03740; FM020_03735; ubiH; pepP; FM020_03705; FM020_03700; FM020_03695 -> Mixed, incl. Ubiquinone metabolic process, and YgfB-like
ubiG; coq7; ubiE; FM020_03735; ubiH -> Ubiquinone biosynthesis, and Ubiquinone biosynthesis hydroxylase UbiH/COQ6
FM020_11280; ubiC; ubiA; FM020_11265; FM020_11260 -> Ubiquinone biosynthesis, and Lipase, secreted
rpoC; rpoB; nusG; rpoD; crp; rpoH; rho; nusA; rpoA; rpoZ -> RNA polymerase, and Transcription termination
FM020_06980; FM020_06985; FM020_06990; GCA_000760555_01929; zapE; FM020_09210; FM020_14260; FM020_14515; GCA_000760555_03135; FM020_04790; FM020_04785; GCA_000760555_03200; rarD; FM020_04765 -> Mixed, incl. Electron transporter, transferring electrons within the cyclic electron transport pathway of photosynthesis activity, and Lipid-binding
FM020_04790; FM020_04785; GCA_000760555_03200; rarD; FM020_04765 -> Mixed, incl. Lipid-binding, and Helix-turn-helix, HxlR type
FM020_06980; FM020_06985; FM020_06990; FM020_14515; GCA_000760555_03135 -> Electron transporter, transferring electrons within the cyclic electron transport pathway of photosynthesis activity, and Toxin metabolic process
rpoC; rpoB; rpoD; rpoA; rpoZ -> RNA polymerase
GCA_000760555_00105; GCA_000760555_00200; GCA_000760555_00201; GCA_000760555_00202; GCA_000760555_00203; FM020_11985; FM020_12100; FM020_12105; FM020_12110; FM020_12115; FM020_15450; GCA_000760555_01041; ybaK; FM020_08590; FM020_08595; FM020_08600; FM020_08605; FM020_08610; FM020_08615; FM020_15000; FM020_05960; FM020_07090; nfsB; FM020_12975; FM020_05005; FM020_05010; FM020_05015; FM020_05020; FM020_05030; glpK; gpsA; sppA; FM020_11080; FM020_02090; FM020_01635; plsB; FM020_07845; FM020_05450; FM020_10135; FM020_10160; FM020_10165; FM020_10440; FM020_13240; FM020_13320; FM020_14025; pgsA; FM020_04805; GCA_000760555_03250; FM020_04450; FM020_03355; pssA; FM020_00990; FM020_00985; plsB-2; aqpZ; psd -> Mixed, incl. Glycerophospholipid metabolism, and Acid phosphatase homologues
GCA_000760555_00105; FM020_11985; FM020_15450; GCA_000760555_01041; ybaK; FM020_08590; FM020_08595; FM020_08600; FM020_08605; FM020_08610; FM020_08615; FM020_15000; FM020_05960; FM020_07090; nfsB; FM020_12975; glpK; gpsA; FM020_02090; FM020_01635; plsB; FM020_07845; FM020_10160; FM020_10165; FM020_13240; FM020_13320; FM020_14025; pgsA; FM020_04805; GCA_000760555_03250; FM020_03355; pssA; FM020_00990; FM020_00985; plsB-2; aqpZ; psd -> Mixed, incl. Glycerophospholipid metabolism, and AMP-binding enzyme, C-terminal domain
GCA_000760555_00105; FM020_11985; FM020_15450; GCA_000760555_01041; ybaK; FM020_08590; FM020_08595; FM020_08600; FM020_08605; FM020_08610; FM020_08615; FM020_15000; FM020_05960; FM020_07090; nfsB; FM020_12975; FM020_02090; FM020_01635; FM020_07845; FM020_13320; FM020_14025; pgsA; FM020_04805; GCA_000760555_03250; pssA; psd -> Mixed, incl. Glycerophospholipid biosynthetic process, and AMP-binding enzyme, C-terminal domain
